Adenosylcobalamin biosynthesis in Microvirga lotononidis

Class: Cofactor biosynthesis. Proteins placed by automatic annotation (unreviewed entries).

Sub-pathway: cob(II)yrinate a,c-diamide from precorrin-2 (aerobic route)
Step 9 of 10: hydrogenobyrinic acid a,c-diamide synthase (glutamine-hydrolyzing) (EC 6.3.5.9). Genes: cobB (MicloDRAFT_00050040, I4YWS9)
  hydrogenobyrinate + 2 L-glutamine + 2 ATP + 2 H2O = hydrogenobyrinate a,c-diamide + 2 L-glutamate + 2 ADP + 2 phosphate + 2 H(+) [RHEA:12544]

Sub-pathway: cob(II)yrinate a,c-diamide from sirohydrochlorin (anaerobic route)
Step 6 of 10: cobalt-precorrin-5B (C(1))-methyltransferase (EC 2.1.1.195). Genes: cbiD (MicloDRAFT_00050060, I4YWT1)
  Co-precorrin-5B + S-adenosyl-L-methionine = Co-precorrin-6A + S-adenosyl-L-homocysteine [RHEA:26285]

Sub-pathway: adenosylcobalamin from cob(II)yrinate a,c-diamide
Step 2 of 7: corrinoid adenosyltransferase (EC 2.5.1.17). Genes: MicloDRAFT_00038080 (I4YTF8)
  2 cob(II)yrinate a,c diamide + reduced [electron-transfer flavoprotein] + 2 ATP = 2 adenosylcob(III)yrinate a,c-diamide + 2 triphosphate + oxidized [electron-transfer flavoprotein] + 3 H(+) [RHEA:11528]
  2 cob(II)alamin + reduced [electron-transfer flavoprotein] + 2 ATP = 2 adenosylcob(III)alamin + 2 triphosphate + oxidized [electron-transfer flavoprotein] + 3 H(+) [RHEA:28671]
Step 2 of 7: corrinoid adenosyltransferase (EC 2.5.1.17). Genes: MicloDRAFT_00050210 (I4YWU5)
  2 cob(II)alamin + reduced [electron-transfer flavoprotein] + 2 ATP = 2 adenosylcob(III)alamin + 2 triphosphate + oxidized [electron-transfer flavoprotein] + 3 H(+) [RHEA:28671]
  2 cob(II)yrinate a,c diamide + reduced [electron-transfer flavoprotein] + 2 ATP = 2 adenosylcob(III)yrinate a,c-diamide + 2 triphosphate + oxidized [electron-transfer flavoprotein] + 3 H(+) [RHEA:11528]
Step 5 of 7: adenosylcobinamide-phosphate guanylyltransferase (EC 2.7.7.62); adenosylcobinamide kinase (EC 2.7.1.156). Genes: MicloDRAFT_00040300 (I4YU22)
  adenosylcob(III)inamide phosphate + GTP + H(+) = adenosylcob(III)inamide-GDP + diphosphate [RHEA:22712]
  adenosylcob(III)inamide + ATP = adenosylcob(III)inamide phosphate + ADP + H(+) [RHEA:15769]
  adenosylcob(III)inamide + GTP = adenosylcob(III)inamide phosphate + GDP + H(+) [RHEA:15765]
Step 7 of 7: adenosylcobinamide-GDP ribazoletransferase (EC 2.7.8.26). Genes: cobS (MicloDRAFT_00061680, I4YN99)
  alpha-ribazole 5'-phosphate + adenosylcob(III)inamide-GDP = adenosylcob(III)alamin 5'-phosphate + GMP + H(+) [RHEA:23560]
  alpha-ribazole + adenosylcob(III)inamide-GDP = adenosylcob(III)alamin + GMP + H(+) [RHEA:16049]

Not placed at a step:
Member: threonine-phosphate decarboxylase (EC 4.1.1.81). Genes: MicloDRAFT_00050240 (I4YWU8)
  O-phospho-L-threonine + H(+) = (R)-1-aminopropan-2-yl phosphate + CO2 [RHEA:11492]
Other members. Genes: MicloDRAFT_00050070 (I4YWT2), MicloDRAFT_00050090 (I4YWT4), MicloDRAFT_00050100 (I4YWT5), MicloDRAFT_00050110 (I4YWT6), MicloDRAFT_00050120 (I4YWT7), MicloDRAFT_00050130 (I4YWT8), cobQ (MicloDRAFT_00050220, I4YWU6), cobD (MicloDRAFT_00050230, I4YWU7)
